2-deoxy-D-ribose 1-phosphate degradation in Trichoderma asperellum CBS 433.97

Class: Carbohydrate degradation. Proteins placed by automatic annotation (unreviewed entries).

Sub-pathway: D-glyceraldehyde 3-phosphate and acetaldehyde from 2-deoxy-alpha-D-ribose 1-phosphate
Step 2 of 2: deoxyribose-phosphate aldolase (EC 4.1.2.4). Genes: M441DRAFT_38148 (A0A2T3Z6B7), M441DRAFT_55300 (A0A2T3ZHF7)
  2-deoxy-D-ribose 5-phosphate = D-glyceraldehyde 3-phosphate + acetaldehyde [RHEA:12821]
